One subsystem of EMBL GEMs Leptospira wolffii serovar Khorat str Khorat H2, a genome-scale metabolic model of Leptospira wolffii serovar Khorat str Khorat H2: 5 reactions and 1 gene.
The model file names no subsystems; reactions are grouped by the subsystem or pathway that their identifiers have in BiGG, VMH, KEGG or MetaCyc, so a group may be only a fragment of its pathway.

1. Palmitoyl CoA desaturase  n C160CoA   n C161CoA, EC 1.14.19.1
   H+ + Nicotinamide adenine dinucleotide phosphate - reduced + O2 + Palmitoyl-CoA (n-C16:0CoA) => 2 H2O + Hexadecenoyl-CoA (n-C16:1CoA) + Nicotinamide adenine dinucleotide phosphate  (cytosol)
   Genes: WP_016544073.1

2. Stearoyl CoA desaturase  n C180CoA   n C181CoA, EC 1.14.19.1
   H+ + Nicotinamide adenine dinucleotide phosphate - reduced + O2 + Stearoyl-CoA (n-C18:0CoA) => 2 H2O + Nicotinamide adenine dinucleotide phosphate + Octadecenoyl-CoA (n-C18:1CoA)  (cytosol)
   Genes: WP_016544073.1

3. Fatty acid oxidation (tetradecanoate)
   ATP + 7 Coenzyme A + 6 Flavin adenine dinucleotide oxidized + 6 H2O + 6 Nicotinamide adenine dinucleotide + Tetradecanoate (n-C14:0) => 7 Acetyl-CoA + AMP + 6 Flavin adenine dinucleotide reduced + 6 H+ + 6 Nicotinamide adenine dinucleotide - reduced + Diphosphate  (cytosol)

4. Fatty acid oxidation (octadecanoate)
   ATP + 9 Coenzyme A + 8 Flavin adenine dinucleotide oxidized + 8 H2O + 8 Nicotinamide adenine dinucleotide + Octadecanoate (n-C18:0) => 9 Acetyl-CoA + AMP + 8 Flavin adenine dinucleotide reduced + 8 H+ + 8 Nicotinamide adenine dinucleotide - reduced + Diphosphate  (cytosol)

5. PLIPA1E160, EC 3.1.1.32
   H2O + Phosphatidylethanolamine (dihexadecanoyl, n-C16:0) => 2-Acyl-sn-glycero-3-phosphoethanolamine (n-C16:0) + H+ + Hexadecanoate (n-C16:0)  (cytosol)

Subsystem: Fatty Acid Metabolism